Mismatch repair - Microbulbifer spongiae
KEGG pathway mspn03430
Organism: Microbulbifer spongiae (Prokaryotes > Bacteria > other Gammaproteobacteria > Microbulbifer)
Derived from the reference map by orthology, which does not show that the pathway is active here.
Only part of this genome's gene assignments is listed here.
Class: Genetic Information Processing > Replication and repair

## Genes
  sbcB (M8T91_12610): exodeoxyribonuclease I [K01141; EC 3.1.11.1]
  ligA (M8T91_06075): DNA ligase (NAD+) [K01972; EC 6.5.1.2]
  dnaE (M8T91_04260): DNA polymerase III subunit alpha [K02337; EC 2.7.7.7]
  dnaN (M8T91_00010): DNA polymerase III subunit beta [K02338; EC 2.7.7.7]
  holA (M8T91_04430): DNA polymerase III subunit delta [K02340; EC 2.7.7.7]
  dnaQ (M8T91_05365): DNA polymerase III subunit epsilon [K02342; EC 2.7.7.7]
  dnaX (M8T91_14665): DNA polymerase III subunit gamma/tau [K02343; EC 2.7.7.7]
  ssb (M8T91_15770): single-strand DNA-binding protein [K03111]
  mutS (M8T91_10580): DNA mismatch repair protein MutS [K03555]
  mutL (M8T91_00825): DNA mismatch repair protein MutL [K03572]
  xseA (M8T91_06940): exodeoxyribonuclease VII large subunit [K03601; EC 3.1.11.6]
  uvrD (M8T91_17935): ATP-dependent DNA helicase UvrD/PcrA/SRS2 [K03657; EC 5.6.2.4]
  recJ (M8T91_05435): single-stranded-DNA-specific exonuclease [K07462; EC 3.1.-.-]
